Organism: Raphidocelis subcapitata. Proteins placed by automatic annotation (unreviewed entries).

Member. Genes: Rsub_00015 (A0A2V0NJC4), Rsub_03215 (A0A2V0NYJ8), Rsub_03453 (A0A2V0NZV9), Rsub_11629 (A0A2V0PH96)
  ATP + H2O = ADP + phosphate + H(+) [RHEA:13065]
Other members. Genes: Rsub_00038 (A0A2V0NQW6), Rsub_04261 (A0A2V0NV80), Rsub_06178 (A0A2V0P2W9)

Pathway: polypeptide chain elongation (protein biosynthesis) in Raphidocelis subcapitata.
